L-serine biosynthesis in Actinomadura harenae

Class: Amino-acid biosynthesis. Proteins placed by automatic annotation (unreviewed entries).

Sub-pathway: L-serine from 3-phospho-D-glycerate
Step 1 of 3: phosphoglycerate dehydrogenase (EC 1.1.1.95); 2-oxoglutarate reductase (EC 1.1.1.399). Genes: EBO15_05460 (A0A3M2MBB7)
  (2R)-3-phosphoglycerate + NAD(+) = 3-phosphooxypyruvate + NADH + H(+) [RHEA:12641]
  (R)-2-hydroxyglutarate + NAD(+) = 2-oxoglutarate + NADH + H(+) [RHEA:49612]
Step 2 of 3: phosphoserine transaminase (EC 2.6.1.52). Genes: serC (EBO15_40295, A0A3M2LB07)
  O-phospho-L-serine + 2-oxoglutarate = 3-phosphooxypyruvate + L-glutamate [RHEA:14329]
  4-(phosphooxy)-L-threonine + 2-oxoglutarate = (R)-3-hydroxy-2-oxo-4-phosphooxybutanoate + L-glutamate [RHEA:16573]
Step 3 of 3: phosphoserine phosphatase (EC 3.1.3.3). Genes: serB (EBO15_00190, A0A3M2MFZ7)
  O-phospho-L-serine + H2O = L-serine + phosphate [RHEA:21208]
  O-phospho-D-serine + H2O = D-serine + phosphate [RHEA:24873]
